Organism: Methanofollis formosanus. Proteins placed by automatic annotation (unreviewed entries).

Other members. Genes: E2N92_01190 (A0A8G0ZY69)

Pathway: UMP biosynthesis via salvage pathway (pyrimidine metabolism) in Methanofollis formosanus.
